CTP biosynthesis via de novo pathway in Cupriavidus taiwanensis LMG 19424

Class: Pyrimidine metabolism. Proteins placed by automatic annotation (unreviewed entries).

Sub-pathway: UDP from UMP (UMPK route)
Step 1 of 1: UMP kinase (EC 2.7.4.22). Genes: pyrH (RALTA_A1689, B3R2B5)
  UMP + ATP = UDP + ADP [RHEA:24400]
